Peptidoglycan biosynthesis in Hydromonas duriensis

Class: Cell wall biogenesis. Proteins placed by automatic annotation (unreviewed entries).

Member: D-alanine--D-alanine ligase (EC 6.3.2.4). Genes: ddl (DFR44_11637, A0A4R6Y5S8)
  2 D-alanine + ATP = D-alanyl-D-alanine + ADP + phosphate + H(+) [RHEA:11224]
Member: UDP-N-acetylmuramate dehydrogenase (EC 1.3.1.98). Genes: murB (DFR44_12031, A0A4R6Y5A5)
  UDP-N-acetyl-alpha-D-muramate + NADP(+) = UDP-N-acetyl-3-O-(1-carboxyvinyl)-alpha-D-glucosamine + NADPH + H(+) [RHEA:12248]
Member: glutamate racemase (EC 5.1.1.3). Genes: murI (DFR44_101116, A0A4R6YBM7)
  L-glutamate = D-glutamate [RHEA:12813]
Member: UDP-N-acetylmuramoyl-L-alanine--D-glutamate ligase (EC 6.3.2.9). Genes: murD (DFR44_11633, A0A4R6Y3A1)
  UDP-N-acetyl-alpha-D-muramoyl-L-alanine + D-glutamate + ATP = UDP-N-acetyl-alpha-D-muramoyl-L-alanyl-D-glutamate + ADP + phosphate + H(+) [RHEA:16429]
Member: UDP-N-acetylglucosamine 1-carboxyvinyltransferase (EC 2.5.1.7). Genes: murA (DFR44_1106, A0A4R6Y7M7)
  phosphoenolpyruvate + UDP-N-acetyl-alpha-D-glucosamine = UDP-N-acetyl-3-O-(1-carboxyvinyl)-alpha-D-glucosamine + phosphate [RHEA:18681]
Member: UDP-N-acetylmuramate--L-alanine ligase (EC 6.3.2.8). Genes: murC (DFR44_11636, A0A4R6Y5R8)
  UDP-N-acetyl-alpha-D-muramate + L-alanine + ATP = UDP-N-acetyl-alpha-D-muramoyl-L-alanine + ADP + phosphate + H(+) [RHEA:23372]
Member: UDP-N-acetylmuramoyl-L-alanyl-D-glutamate--2,6-diaminopimelate ligase (EC 6.3.2.13). Genes: murE (DFR44_11630, A0A4R6Y6P0)
  UDP-N-acetyl-alpha-D-muramoyl-L-alanyl-D-glutamate + meso-2,6-diaminopimelate + ATP = UDP-N-acetyl-alpha-D-muramoyl-L-alanyl-gamma-D-glutamyl-meso-2,6-diaminopimelate + ADP + phosphate + H(+) [RHEA:23676]
Member: peptidoglycan glycosyltransferase (EC 2.4.99.28). Genes: ftsW (DFR44_11634, A0A4R6Y679), mrdB (DFR44_10123, A0A4R6YBE6), DFR44_10155 (A0A4R6YBH7), mtgA (DFR44_101243, A0A4V3DK97)
  [GlcNAc-(1->4)-Mur2Ac(oyl-L-Ala-gamma-D-Glu-L-Lys-D-Ala-D-Ala)](n)-di-trans,octa-cis-undecaprenyl diphosphate + beta-D-GlcNAc-(1->4)-Mur2Ac(oyl-L-Ala-gamma-D-Glu-L-Lys-D-Ala-D-Ala)-di-trans,octa-cis-undecaprenyl diphosphate = [GlcNAc-(1->4)-Mur2Ac(oyl-L-Ala-gamma-D-Glu-L-Lys-D-Ala-D-Ala)](n+1)-di-trans,octa-cis-undecaprenyl diphosphate + di-trans,octa-cis-undecaprenyl diphosphate + H(+) [RHEA:23708]
Member: UDP-N-acetylmuramoyl-tripeptide--D-alanyl-D-alanine ligase (EC 6.3.2.10). Genes: murF (DFR44_11631, A0A4R6Y606)
  D-alanyl-D-alanine + UDP-N-acetyl-alpha-D-muramoyl-L-alanyl-gamma-D-glutamyl-meso-2,6-diaminopimelate + ATP = UDP-N-acetyl-alpha-D-muramoyl-L-alanyl-gamma-D-glutamyl-meso-2,6-diaminopimeloyl-D-alanyl-D-alanine + ADP + phosphate + H(+) [RHEA:28374]
Member: phospho-N-acetylmuramoyl-pentapeptide-transferase (EC 2.7.8.13). Genes: mraY (DFR44_11632, A0A4R6Y2U2)
  UDP-N-acetyl-alpha-D-muramoyl-L-alanyl-gamma-D-glutamyl-meso-2,6-diaminopimeloyl-D-alanyl-D-alanine + di-trans,octa-cis-undecaprenyl phosphate = di-trans,octa-cis-undecaprenyl diphospho-N-acetyl-alpha-D-muramoyl-L-alanyl-D-glutamyl-meso-2,6-diaminopimeloyl-D-alanyl-D-alanine + UMP [RHEA:28386]
Member: undecaprenyldiphospho-muramoylpentapeptide beta-N-acetylglucosaminyltransferase (EC 2.4.1.227). Genes: murG (DFR44_11635, A0A4R6Y738)
  di-trans,octa-cis-undecaprenyl diphospho-N-acetyl-alpha-D-muramoyl-L-alanyl-D-glutamyl-meso-2,6-diaminopimeloyl-D-alanyl-D-alanine + UDP-N-acetyl-alpha-D-glucosamine = di-trans,octa-cis-undecaprenyl diphospho-[N-acetyl-alpha-D-glucosaminyl-(1->4)]-N-acetyl-alpha-D-muramoyl-L-alanyl-D-glutamyl-meso-2,6-diaminopimeloyl-D-alanyl-D-alanine + UDP + H(+) [RHEA:31227]
Other members. Genes: ftsI (DFR44_11629, A0A4R6Y2R4), murJ (DFR44_11081, A0A4R6Y7V0)
